Organism: Aethionema arabicum
Source: PlantRegMap
Method: promoter scan with the factor's binding motif, no further support

Genes with the motif in their promoter (1325):
AA26G00712 AA57G00359 AA57G00066 AA65G00285 AA13G00067 AA40G00635 AA118G00014 AA21G00057 AA39G00367 AA8G00265 AA62G00016 AA31G00374 AA9G00148 AA37G00131 AA13G00137 AA25G00118 AA53G01412 AA10G00025 AA70G00011 AA32G00112 AA29G00040 AA4G00115 AA26G00371 AA39G00101 AA87G00049
AA29G00255 AA94G00018 AA6G00117 AA115G00008 AA140G00001 AA46G00216 AA351G00003 AA15G00144 AA38G00087 AA11G00058 AA19G00068 AA20G00110 AA39G00311 AA10G00350 AA10G00439 AA996G00003 AA44G00427 AA61G00170 AA78G00029 AA78G00005 AA69G00023 AA53G00043 AA8G00341 AA61G00095 AA8G00301
AA39G00058 AA147G00001 AA41G00022 AA43G00081 AA77G00002 AA14G00093 AA44G00224 AA140G00005 AA53G00677 AA44G00661 AA65G00307 AA9G00105 AA21G00104 AA91G00004 AA33G00218 AA1105G00001 AA53G00696 AA33G00188 AA30G00071 AA9G00107 AA102G00129 AA39G00117 AA26G00044 AA60G00099 AA224G00007
AA54G00426 AA32G00379 AA33G00135 AA31G00535 AA61G00295 AA60G00001 AA53G00428 AA8G00054 AA31G00454 AA33G00134 AA5G00143 AA8G00065 AA12G00128 AA11G00004 AA3G00275 AA31G00142 AA96G00102 AA30G00024 AA57G00070 AA39G00427 AA87G00186 AA17G00072 AA57G00085 AA8G00047 AA205G00004
AA31G00797 AA81G00037 AA19G00300 AA352G00002 AA87G00261 AA65G00210 AA26G00815 AA13G00136 AA50G00063 AA1G00113 AA16G00023 AA1173G00002 AA9G00057 AA65G00006 AA53G01101 AA6G00060 AA10G00017 AA26G00032 AA30G00033 AA32G00982 AA51G00024 AA44G00200 AA23G00037 AA10G00257 AA12G00060
AA32G00649 AA134G00023 AA102G00278 AA21G00421 AA72G00003 AA60G00098 AA26G00540 AA44G00360 AA20G00105 AA39G00500 AA44G00553 AA16G00041 AA347G00005 AA6G00227 AA44G00630 AA53G00516 AA5G00155 AA10G00320 AA93G00124 AA32G00935 AA32G00455 AA26G00575 AA181G00001 AA33G00074 AA7G00100
AA29G00251 AA53G00332 AA36G00059 AA26G00774 AA15G00167 AA10G00390 AA32G00376 AA35G00022 AA15G00322 AA6G00249 AA22G00056 AA26G00081 AA31G00503 AA54G00330 AA375G00001 AA163G00012 AA4G00176 AA20G00131 AA32G01073 AA11G00073 AA65G00032 AA2131G00001 AA93G00272 AA9G00085 AA31G00320
AA24G00043 AA78G00002 AA118G00053 AA5G00250 AA15G00155 AA21G00176 AA4G00208 AA21G00264 AA44G00419 AA203G00001 AA25G00059 AA289G00004 AA90G00047 AA81G00004 AA75G00036 AA30G00202 AA117G00006 AA53G00454 AA32G00932 AA54G00122 AA53G01396 AA61G00130 AA33G00201 AA25G00161 AA96G00152
AA16G00021 AA52G00029 AA21G00540 AA30G00339 AA33G00348 AA61G00176 AA20G00108 AA9G00205 AA25G00084 AA18G00056 AA54G00356 AA31G00145 AA53G00352 AA39G00463 AA8G00208 AA39G00118 AA57G00400 AA39G00385 AA53G00652 AA6G00259 AA31G00434 AA31G00687 AA5G00197 AA6G00030 AA33G00217
AA26G00732 AA57G00437 AA39G00317 AA40G00080 AA5G00113 AA33G00242 AA255G00006 AA102G00043 AA32G00834 AA33G00279 AA61G00319 AA32G00691 AA61G00135 AA43G00014 AA21G00455 AA32G00026 AA26G00131 AA57G00196 AA32G00929 AA54G00348 AA46G00027 AA26G00700 AA60G00006 AA105G00025 AA21G00429
AA40G00588 AA32G00630 AA44G00134 AA32G00734 AA143G00004 AA54G00143 AA93G00158 AA53G00824 AA60G00282 AA31G00476 AA90G00067 AA53G01285 AA40G00425 AA6G00165 AA18G00243 AA27G00061 AA36G00034 AA17G00126 AA20G00094 AA61G00500 AA102G00049 AA31G00600 AA19G00218 AA8G00361 AA32G00501
AA32G00247 AA21G00559 AA96G00053 AA24G00045 AA31G00022 AA72G00028 AA37G00134 AA9G00004 AA60G00194 AA33G00050 AA38G00097 AA32G00243 AA12G00133 AA347G00006 AA31G00773 AA6G00112 AA45G00010 AA46G00182 AA131G00050 AA54G00096 AA7G00024 AA621G00001 AA74G00013 AA19G00332 AA10G00491
AA60G00096 AA132G00005 AA33G00253 AA84G00016 AA40G00259 AA53G00004 AA10G00292 AA87G00143 AA104G00002 AA31G00174 AA32G00659 AA32G00475 AA26G00356 AA53G00235 AA30G00335 AA40G00571 AA32G00594 AA17G00096 AA32G00491 AA357G00002 AA22G00069 AA57G00505 AA87G00253 AA15G00188 AA37G00164
AA53G00356 AA39G00024 AA6G00052 AA30G00235 AA39G00469 AA455G00001 AA33G00205 AA53G00395 AA15G00039 AA54G00002 AA134G00046 AA26G00376 AA4G00097 AA10G00224 AA19G00129 AA35G00031 AA1029G00001 AA6G00267 AA118G00026 AA35G00036 AA134G00043 AA20G00014 AA16G00087 AA118G00058 AA4G00105
AA13G00026 AA10G00412 AA63G00032 AA20G00113 AA32G01004 AA83G00020 AA55G00039 AA78G00012 AA4G00116 AA198G00007 AA39G00548 AA462G00003 AA21G00282 AA57G00493 AA19G00019 AA64G00025 AA10G00202 AA27G00204 AA131G00072 AA198G00025 AA32G00105 AA32G00755 AA26G00379 AA39G00257 AA32G00409
AA32G00430 AA26G00716 AA32G00267 AA53G00524 AA30G00165 AA20G00099 AA26G00494 AA12G00096 AA38G00012 AA6G00127 AA21G00183 AA53G00570 AA44G00167 AA32G01144 AA134G00004 AA53G01340 AA61G00328 AA22G00021 AA53G01290 AA104G00007 AA39G00422 AA420G00005 AA39G00455 AA1165G00002 AA3G00163
AA32G00694 AA32G00351 AA57G00323 AA4G00126 AA39G00369 AA53G00285 AA711G00001 AA18G00145 AA8G00056 AA53G00207 AA102G00221 AA4G00132 AA39G00777 AA29G00273 AA61G00453 AA79G00032 AA32G01179 AA31G00352 AA26G00343 AA14G00003 AA54G00434 AA204G00002 AA53G00001 AA27G00044 AA3G00161
AA26G00667 AA43G00005 AA89G00023 AA7G00070 AA61G00580 AA32G00392 AA18G00230 AA25G00135 AA46G00186 AA13G00128 AA39G00654 AA56G00056 AA4G00233 AA32G00650 AA27G00042 AA3G00262 AA30G00027 AA10G00416 AA15G00105 AA43G00114 AA14G00042 AA61G00459 AA57G00500 AA61G00645 AA33G00231
AA32G00368 AA305G00005 AA31G00333 AA4G00041 AA15G00166 AA44G00717 AA32G00867 AA35G00072 AA19G00282 AA124G00014 AA16G00069 AA32G00558 AA6G00077 AA91G00005 AA5G00132 AA6G00232 AA32G00645 AA57G00126 AA108G00011 AA102G00014 AA76G00011 AA237G00004 AA37G00109 AA557G00001 AA4G00125
AA134G00029 AA87G00073 AA198G00005 AA189G00002 AA18G00161 AA31G00184 AA83G00021 AA132G00004 AA53G00040 AA46G00079 AA53G01037 AA12G00003 AA16G00093 AA21G00444 AA268G00004 AA32G01141 AA31G00076 AA186G00003 AA3G00003 AA48G00023 AA39G00384 AA54G00085 AA13G00084 AA54G00407 AA23G00102
AA93G00193 AA83G00011 AA39G00489 AA26G00710 AA29G00026 AA8G00013 AA23G00016 AA21G00144 AA21G00358 AA13G00001 AA27G00196 AA93G00116 AA60G00170 AA9G00130 AA11G00092 AA26G00419 AA73G00003 AA53G00473 AA148G00002 AA1162G00001 AA40G00173 AA33G00086 AA87G00319 AA119G00012 AA31G00158
AA20G00009 AA52G00056 AA26G00002 AA6G00220 AA2G00090 AA34G00012 AA1G00051 AA21G00541 AA37G00091 AA20G00069 AA10G00146 AA96G00087 AA32G00245 AA44G00629 AA116G00006 AA54G00028 AA18G00019 AA40G00303 AA31G00171 AA93G00084 AA483G00005 AA53G01177 AA53G01305 AA81G00057 AA31G00299
AA52G00058 AA32G00835 AA33G00252 AA30G00346 AA26G00816 AA69G00006 AA15G00194 AA4G00010 AA53G00404 AA87G00124 AA40G00652 AA26G00334 AA44G00570 AA8G00316 AA4G00043 AA87G00345 AA3G00054 AA102G00342 AA93G00016 AA246G00012 AA149G00007 AA31G00027 AA21G00004 AA18G00020 AA93G00163
AA26G00517 AA72G00018 AA32G00984 AA65G00087 AA290G00002 AA53G00771 AA1G00080 AA93G00023 AA10G00153 AA21G00129 AA65G00345 AA154G00006 AA15G00099 AA31G00138 AA60G00206 AA31G00666 AA1455G00002 AA41G00048 AA33G00299 AA31G00176 AA198G00006 AA32G01235 AA53G00424 AA2G00163 AA67G00037
AA578G00001 AA3G00104 AA26G00804 AA61G00163 AA2G00103 AA54G00368 AA26G00130 AA93G00122 AA61G00597 AA102G00101 AA164G00003 AA13G00117 AA11G00030 AA198G00026 AA6G00331 AA33G00338 AA5G00077 AA57G00468 AA679G00002 AA44G00359 AA5G00166 AA54G00178 AA31G00560 AA32G00381 AA210G00005
AA40G00245 AA93G00191 AA48G00022 AA253G00004 AA60G00042 AA32G00617 AA26G00614 AA32G00692 AA26G00763 AA102G00212 AA93G00012 AA39G00161 AA40G00396 AA39G00267 AA49G00048 AA102G00247 AA53G00275 AA19G00428 AA128G00008 AA30G00249 AA32G00752 AA19G00130 AA21G00036 AA15G00266 AA40G00222
AA10G00101 AA35G00009 AA102G00235 AA40G00196 AA44G00428 AA9G00081 AA5G00104 AA54G00312 AA75G00006 AA16G00075 AA19G00062 AA16G00043 AA4G00226 AA32G01151 AA131G00034 AA18G00223 AA4G00130 AA50G00059 AA57G00231 AA26G00225 AA31G00774 AA21G00459 AA31G00698 AA129G00006 AA87G00007
AA87G00334 AA67G00030 AA15G00154 AA102G00207 AA31G00425 AA14G00062 AA9G00095 AA394G00008 AA32G00817 AA168G00044 AA37G00035 AA44G00567 AA57G00445 AA32G00092 AA53G00452 AA64G00004 AA58G00012 AA5G00167 AA178G00002 AA39G00444 AA21G00397 AA49G00035 AA46G00017 AA79G00012 AA26G00611
AA21G00233 AA39G00009 AA19G00054 AA87G00322 AA61G00520 AA33G00203 AA30G00020 AA37G00097 AA65G00179 AA61G00177 AA8G00020 AA61G00301 AA1237G00001 AA276G00003 AA102G00331 AA81G00062 AA561G00001 AA93G00280 AA44G00364 AA1G00146 AA53G00210 AA87G00100 AA39G00426 AA4G00260 AA39G00190
AA65G00217 AA12G00063 AA53G00427 AA46G00034 AA31G00869 AA96G00043 AA61G00251 AA53G00779 AA61G00078 AA44G00691 AA60G00166 AA13G00066 AA32G01114 AA32G00696 AA21G00447 AA99G00003 AA19G00351 AA4G00180 AA13G00081 AA37G00143 AA5G00199 AA17G00093 AA1G00044 AA65G00074 AA44G00039
AA53G00814 AA1938G00001 AA32G00969 AA24G00034 AA46G00204 AA44G00622 AA102G00225 AA53G00555 AA39G00790 AA114G00001 AA33G00112 AA27G00195 AA61G00160 AA10G00367 AA245G00010 AA32G01175 AA44G00012 AA32G00697 AA75G00007 AA12G00059 AA32G00863 AA93G00058 AA54G00244 AA31G00731 AA15G00305
AA21G00035 AA32G00297 AA32G00814 AA128G00009 AA13G00046 AA102G00050 AA26G00342 AA44G00293 AA37G00157 AA21G00074 AA53G00940 AA102G00026 AA31G00229 AA15G00070 AA2G00083 AA39G00344 AA10G00172 AA44G00016 AA79G00046 AA127G00010 AA61G00391 AA25G00160 AA26G00652 AA74G00028 AA61G00387
AA496G00003 AA31G00030 AA53G00724 AA61G00377 AA10G00188 AA19G00331 AA87G00199 AA57G00362 AA32G00438 AA93G00089 AA139G00004 AA89G00051 AA53G01244 AA53G01236 AA32G00590 AA44G00716 AA53G00614 AA57G00391 AA57G00164 AA1G00106 AA17G00134 AA53G00445 AA10G00099 AA31G00322 AA44G00667
AA2G00170 AA198G00010 AA39G00143 AA33G00129 AA54G00121 AA167G00008 AA4G00100 AA32G00851 AA11G00025 AA65G00329 AA26G00115 AA9G00093 AA96G00117 AA60G00172 AA205G00006 AA10G00045 AA32G01003 AA28G00011 AA42G00009 AA12G00004 AA287G00003 AA20G00115 AA33G00011 AA996G00004 AA54G00103
AA65G00086 AA53G00437 AA33G00206 AA996G00002 AA148G00001 AA32G00751 AA23G00075 AA39G00494 AA60G00127 AA44G00010 AA21G00011 AA31G00235 AA9G00079 AA40G00207 AA2G00194 AA43G00082 AA39G00560 AA32G00246 AA32G00695 AA15G00268 AA53G00575 AA53G01074 AA53G01353 AA66G00022 AA48G00004
AA1G00122 AA32G00816 AA32G00693 AA100G00008 AA20G00025 AA54G00351 AA1178G00001 AA39G00158 AA5G00135 AA93G00069 AA40G00658 AA439G00001 AA147G00002 AA61G00464 AA26G00523 AA6G00348 AA2G00210 AA65G00060 AA40G00371 AA31G00883 AA3G00181 AA19G00061 AA28G00026 AA87G00321 AA3G00202
AA81G00056 AA39G00446 AA24G00035 AA8G00212 AA447G00004 AA134G00008 AA31G00610 AA88G00015 AA746G00001 AA30G00377 AA26G00173 AA31G00435 AA57G00208 AA32G00292 AA200G00001 AA29G00018 AA156G00004 AA32G01142 AA227G00003 AA5G00052 AA214G00008 AA1G00125 AA15G00310 AA53G01321 AA9G00014
AA102G00174 AA53G00324 AA90G00005 AA37G00092 AA39G00530 AA46G00025 AA53G00852 AA32G00258 AA34G00010 AA102G00213 AA29G00240 AA30G00201 AA72G00010 AA102G00208 AA32G00815 AA10G00129 AA394G00014 AA10G00048 AA30G00140 AA61G00426 AA74G00003 AA102G00210 AA35G00025 AA41G00030 AA114G00008
AA30G00264 AA88G00014 AA93G00177 AA24G00048 AA10G00438 AA13G00095 AA87G00134 AA57G00241 AA10G00142 AA10G00403 AA39G00421 AA6G00325 AA44G00300 AA21G00010 AA57G00399 AA87G00112 AA26G00129 AA8G00300 AA36G00012 AA39G00445 AA32G00534 AA2G00164 AA40G00472 AA106G00015 AA26G00541
AA9G00165 AA476G00001 AA6G00118 AA28G00002 AA26G00358 AA302G00002 AA11G00101 AA32G00462 AA61G00496 AA21G00034 AA87G00301 AA8G00057 AA63G00027 AA32G00657 AA21G00419 AA53G01170 AA169G00012 AA6G00125 AA87G00392 AA51G00025 AA32G01169 AA44G00201 AA22G00036 AA3G00082 AA32G00512
AA39G00017 AA221G00007 AA53G00660 AA20G00114 AA61G00372 AA65G00176 AA14G00057 AA60G00134 AA31G00025 AA26G00562 AA87G00315 AA499G00003 AA32G00444 AA15G00069 AA21G00349 AA6G00258 AA2G00102 AA27G00014 AA3G00196 AA57G00009 AA31G00310 AA39G00266 AA61G00343 AA87G00170 AA39G00443
AA8G00179 AA39G00788 AA26G00709 AA60G00014 AA93G00123 AA44G00260 AA102G00015 AA69G00011 AA39G00097 AA31G00872 AA13G00097 AA31G00748 AA43G00037 AA30G00203 AA32G00479 AA8G00048 AA1538G00001 AA23G00074 AA57G00382 AA18G00234 AA32G00603 AA347G00004 AA44G00166 AA33G00051 AA4G00066
AA57G00001 AA56G00062 AA3G00141 AA105G00003 AA63G00055 AA246G00005 AA6G00080 AA42G00010 AA22G00042 AA26G00736 AA53G00717 AA246G00008 AA9G00109 AA53G00218 AA2G00040 AA60G00279 AA26G00359 AA60G00129 AA5G00080 AA31G00724 AA93G00022 AA20G00070 AA12G00206 AA12G00218 AA1G00128
AA7G00031 AA26G00818 AA32G00613 AA21G00451 AA65G00178 AA44G00048 AA26G00345 AA151G00003 AA13G00105 AA69G00027 AA61G00050 AA17G00067 AA116G00011 AA26G00533 AA303G00008 AA32G00012 AA9G00080 AA1469G00001 AA31G00858 AA15G00100 AA40G00258 AA38G00092 AA4G00011 AA39G00644 AA53G00632
AA53G01213 AA33G00220 AA53G01115 AA53G01259 AA32G00756 AA16G00112 AA20G00109 AA268G00002 AA69G00026 AA93G00237 AA46G00215 AA123G00017 AA32G00966 AA61G00629 AA3G00180 AA32G00559 AA6G00006 AA275G00003 AA21G00252 AA18G00156 AA7G00083 AA56G00053 AA40G00534 AA18G00114 AA29G00317
AA65G00180 AA61G00046 AA58G00001 AA29G00303 AA191G00001 AA3G00067 AA13G00005 AA53G01232 AA61G00204 AA110G00013 AA54G00221 AA26G00295 AA137G00003 AA57G00141 AA170G00003 AA96G00042 AA39G00462 AA2270G00001 AA102G00098 AA26G00197 AA61G00186 AA32G01094 AA5G00012 AA12G00181 AA31G00487
AA44G00153 AA239G00001 AA60G00165 AA30G00273 AA21G00351 AA26G00108 AA41G00049 AA43G00013 AA53G00581 AA53G01157 AA4G00259 AA108G00005 AA32G00571 AA44G00336 AA289G00003 AA26G00475 AA53G01140 AA31G00632 AA35G00055 AA40G00535 AA48G00034 AA3G00140 AA61G00539 AA19G00191 AA59G00019
AA43G00035 AA26G00535 AA55G00060 AA26G00068 AA7G00005 AA79G00036 AA39G00368 AA26G00437 AA39G00802 AA8G00117 AA8G00021 AA732G00001 AA61G00655 AA15G00257 AA25G00056 AA53G00459 AA10G00304 AA39G00397 AA134G00028 AA9G00188 AA32G01147 AA23G00031 AA88G00018 AA38G00011 AA198G00023
AA34G00045 AA62G00080 AA87G00071 AA53G01386 AA21G00293 AA4G00280 AA19G00328 AA47G00031 AA19G00038 AA49G00036 AA59G00018 AA21G00105 AA36G00013 AA61G00384 AA2G00073 AA44G00514 AA26G00221 AA19G00314 AA7G00097 AA44G00140 AA2G00071 AA4G00232 AA93G00114 AA57G00212 AA53G01373
AA87G00078 AA32G00791 AA40G00394 AA57G00037 AA6G00266 AA53G01258 AA61G00675 AA10G00307 AA3G00169 AA53G00505 AA40G00429 AA112G00007 AA65G00320 AA53G01401 AA16G00102 AA87G00109 AA12G00225 AA8G00011 AA57G00306 AA118G00034 AA61G00526 AA31G00135 AA32G00560 AA26G00514 AA54G00425
AA31G00406 AA32G00685 AA48G00030 AA61G00601 AA44G00572 AA204G00007 AA20G00116 AA9G00146 AA61G00252 AA39G00180 AA20G00132 AA36G00033 AA23G00101 AA30G00046 AA4G00205 AA305G00008 AA57G00187 AA271G00008 AA26G00099 AA16G00062 AA21G00292 AA19G00003 AA44G00377 AA8G00217 AA39G00032
AA65G00177 AA19G00189 AA31G00383 AA26G00382 AA61G00088 AA37G00148 AA87G00094 AA4G00074 AA55G00068 AA446G00003 AA21G00379 AA31G00511 AA3G00041 AA40G00221 AA87G00047 AA32G00818 AA85G00018 AA60G00034 AA39G00626 AA20G00107 AA12G00056 AA61G00318 AA26G00224 AA60G00013 AA26G00674
AA61G00489 AA65G00096 AA38G00061 AA32G00526 AA31G00122 AA102G00220 AA79G00010 AA128G00005 AA33G00115 AA80G00003 AA23G00014 AA32G00698 AA32G00114 AA33G00026 AA14G00081 AA31G00789 AA1980G00002 AA118G00063 AA26G00622 AA2G00183 AA102G00193 AA53G00892 AA42G00007 AA102G00194 AA65G00291

Regulon: AA2G00164 targets
